One subsystem of 2763661.3 (emmamglass/ProbioticsAndWomensHealth), a genome-scale metabolic model of Bianquea renquensis: 12 reactions and 13 genes.
The model file names no subsystems; reactions are grouped by the subsystem or pathway that their identifiers have in BiGG, VMH, KEGG or MetaCyc, so a group may be only a fragment of its pathway.
Gene identifiers with a prefix, such as ccel:CCDG5_1119, appear to be sequence matches in KEGG and can belong to other species.

- 2 Pyruvate + H+ -> ALCTT + CO2 in the cytosol. Acetolactate Synthase (EC 2.2.1.6), encoded by ccel:CCDG5_1119 or cace:CACET_c09920 or csr:Cspa_c54110.
- NADPH + H+ + ALCTT <-> NADP + 2,3-Dihydroxy-isovalerate in the cytosol. 2,3-Dihydroxy-3-Methylbutanoate:Nadp+ Oxidoreductase (Isomerizing) (EC 1.1.1.86), encoded by ccel:CCDG5_1118.
- 2,3-Dihydroxy-isovalerate -> H2O + 3-Methyl-2-oxobutanoate in the cytosol. 2,3-Dihydroxy-3-methylbutanoate hydro-lyase (EC 4.2.1.9), encoded by ccel:CCDG5_1112 or blau:DQQ01_10575.
- PAN + ATP <-> 4-phosphopantothenate + ADP + H+ in the cytosol. ATP:pantothenate 4'-phosphotransferase (EC 2.7.1.33), encoded by tur:AT726_07485.
- 4-phosphopantothenate + CTP + L-Cysteine -> PPi + CMP + 2 H+ + (R)-4'-Phosphopantothenoyl-L-cysteine in the cytosol. (R)-4'-Phosphopantothenate:L-Cysteine Ligase (EC 6.3.2.5), no gene assigned.
- N-Pantothenoylcysteine + ATP <-> (R)-4'-Phosphopantothenoyl-L-cysteine + ADP + H+ in the cytosol. ATP:pantothenate 4'-phosphotransferase (EC 2.7.1.33), encoded by tur:AT726_07485.
- apo-ACP + CoA <-> Adenosine 3-5-bisphosphate + ACP in the cytosol. CoA:apo-[acyl-carrier-protein] pantetheinephosphotransferase (EC 2.7.8.-, 2.7.8.7), encoded by asoc:CB4_02692 or ahg:AHOG_18560 or lacy:A4V08_33050.
- N-Pantothenoylcysteine + H+ -> CO2 + Pantetheine in the cytosol. N-((R)-Pantothenoyl)-L-cysteine carboxy-lyase (EC 4.1.1.30), no gene assigned.
- Pantetheine + ATP <-> Phosphopantetheine + ADP + H+ in the cytosol. ATP:pantothenate 4'-phosphotransferase (EC 2.7.1.33, 2.7.1.34), encoded by tur:AT726_07485.
- ATP + Phosphopantetheine -> PPi + Dephospho-CoA in the cytosol. Pantetheine-Phosphate Adenylyltransferase (EC 2.7.7.3), encoded by csc:Csac_1792.
- Dephospho-CoA + ATP -> CoA + ADP + H+ in the cytosol. Dephospho-Coa Kinase (EC 2.7.1.24), encoded by tto:Thethe_01045.
- H2O + Dephospho-CoA <-> AMP + 2 H+ + Phosphopantetheine in the cytosol. Dephospho-CoA nucleotidohydrolase (EC 3.6.1.9), encoded by hpr:PARA_03980.

Subsystem: Pantothenate and CoA biosynthesis